aerobic respiration II (cytochrome c) (yeast) in Hypericibacter adhaerens
Subsystem of Hypericibacter-adhaerens (paromita98/RECONSTRUCTION-OF-GENOME-SCALE-METABOLIC-MODEL), a genome-scale metabolic model of Hypericibacter adhaerens. It holds 12 reactions and 14 genes.

reaction | equation | compartment | EC | gene rule | PMID
ubiquinol---cytochrome-c reductase | 2 Cytochrome c3+ [extracellular space] + Ubiquinol-8 [extracellular space] => 2 H+ [cytosol] + 2 Cytochrome c2+ [extracellular space] + Ubiquinone-8 [extracellular space] | several | 7.1.1.8, 1.10.2.2 | NZ_CP042582_1_1038183_1039370 | -
Ferrocytochrome-c:oxygen oxidoreductase | 4 H+ + O2 + 4 Cytochrome c2+ => 2 H2O + 4 Cytochrome c3+ | cytosol | 1.9.3.1 | (NZ_CP042582_1_751899_753356 or NZ_CP042582_1_861185_862786) and (NZ_CP042582_1_753386_754063 or NZ_CP042582_1_860386_861090) and NZ_CP042582_1_864673_865464 | -
Ubiquinol:ferricytochrome-c oxidoreductase | 2 Cytochrome c3+ + QH2 => 2 H+ + 2 Cytochrome c2+ + Q | cytosol | 7.1.1.8, 1.10.2.2 | NZ_CP042582_1_1038183_1039370 | -
cytochrome-c reductase (menaquinol 7: 3 protons) | H+ [cytosol] + 2 Cytochrome c3+ [cytosol] + mql7 [cytosol] <=> 2 Cytochrome c2+ [cytosol] + 3 H+ [extracellular space] + Menaquinone 7 [cytosol] | several | 7.1.1.8, 1.10.2.2 | NZ_CP042582_1_1038183_1039370 | -
NADH:ubiquinone oxidoreductase | H+ + NADH + Q => NAD + QH2 | cytosol | 1.6.5.9 | (NZ_CP042582_1_209980_208742 or NZ_CP042582_1_2616439_2615303) and NZ_CP042582_1_2608149_2606884 and NZ_CP042582_1_2610258_2608333 and NZ_CP042582_1_2612794_2611769 and NZ_CP042582_1_2618575_2617184 | -
cytochrome-c reductase (ubiquinol8: 4 protons translocated) | 2 Cytochrome c3+ [cytosol] + Ubiquinol-8 [cytosol] => 2 Cytochrome c2+ [cytosol] + 2 H+ [extracellular space] + Ubiquinone-8 [cytosol] | several | 7.1.1.8, 1.10.2.2 | NZ_CP042582_1_1038183_1039370 | -
fumarate reductase | Fumarate + Menaquinol 8 => Succinate + Menaquinone 8 | cytosol | 1.3.5.1 | NZ_CP042582_1_5242369_5241689 or NZ_CP042582_1_5247734_5245953 | -
fumarate reductase complex (i.e. FRD, involved in anaerobic respiration, repressed in aerobic respiration) | Succinate + Ubiquinone-8 => Fumarate + Ubiquinol-8 | cytosol | 1.3.5.1 | NZ_CP042582_1_5242369_5241689 or NZ_CP042582_1_5247734_5245953 | -
fumarate reductase | Fumarate + 2-Demethylmenaquinol 8 => Succinate + 2-Demethylmenaquinone 8 | cytosol | 1.3.5.1 | NZ_CP042582_1_5242369_5241689 or NZ_CP042582_1_5247734_5245953 | -
Succinic dehydrogenase | Succinate + Ubiquinone-6 => Fumarate + Ubiquinol-6 | cytosol | 1.3.5.1 | NZ_CP042582_1_5242369_5241689 or NZ_CP042582_1_5247734_5245953 | -
succinate dehydrogenase (menaquinol 7:0 proton) | Fumarate [cytosol] + mql7 [extracellular space] <=> Succinate [cytosol] + Menaquinone 7 [extracellular space] | several | 1.3.5.1 | NZ_CP042582_1_5242369_5241689 or NZ_CP042582_1_5247734_5245953 | -
succinate dehydrogenase (methylmenaquinol 7: 0proton) | Fumarate [cytosol] + methymenaquinol 7 [extracellular space] => Succinate [cytosol] + methylmenaquinone 7 [extracellular space] | several | 1.3.5.1 | NZ_CP042582_1_5242369_5241689 or NZ_CP042582_1_5247734_5245953 | -

Genes: NZ_CP042582_1_751899_753356, NZ_CP042582_1_861185_862786, NZ_CP042582_1_753386_754063, NZ_CP042582_1_860386_861090, NZ_CP042582_1_864673_865464, NZ_CP042582_1_1038183_1039370, NZ_CP042582_1_209980_208742, NZ_CP042582_1_2616439_2615303, NZ_CP042582_1_2608149_2606884, NZ_CP042582_1_2610258_2608333, NZ_CP042582_1_2612794_2611769, NZ_CP042582_1_2618575_2617184, NZ_CP042582_1_5242369_5241689, NZ_CP042582_1_5247734_5245953